Lipoprotein biosynthesis (N-acyl transfer) in Mycolicibacterium elephantis DSM 44368

Class: Protein modification. Proteins placed by automatic annotation (unreviewed entries).

Member: apolipoprotein N-acyltransferase (EC 2.3.1.269). Genes: lnt (MELE44368_05365, A0A439DPN3), lnt (MELE44368_00475, A0A439DZW2)
  N-terminal S-1,2-diacyl-sn-glyceryl-L-cysteinyl-[lipoprotein] + a glycerophospholipid = N-acyl-S-1,2-diacyl-sn-glyceryl-L-cysteinyl-[lipoprotein] + a 2-acyl-sn-glycero-3-phospholipid + H(+) [RHEA:48228]
